UDP-N-acetyl-alpha-D-glucosamine biosynthesis in Pseudooceanicola atlanticus

Class: Nucleotide-sugar biosynthesis. Proteins placed by automatic annotation (unreviewed entries).

Sub-pathway: UDP-N-acetyl-alpha-D-glucosamine from N-acetyl-alpha-D-glucosamine 1-phosphate
Step 1 of 1: UDP-N-acetylglucosamine diphosphorylase (EC 2.7.7.23); glucosamine-1-phosphate N-acetyltransferase (EC 2.3.1.157). Genes: glmU (ATO9_13085, A0A0A0EH80)
  N-acetyl-alpha-D-glucosamine 1-phosphate + UTP + H(+) = UDP-N-acetyl-alpha-D-glucosamine + diphosphate [RHEA:13509]
  alpha-D-glucosamine 1-phosphate + acetyl-CoA = N-acetyl-alpha-D-glucosamine 1-phosphate + CoA + H(+) [RHEA:13725]
